Organism: Manihot esculenta
Source: MapMan bin assignment (MapMan store resource 540)

Coupled receptor (1):
LOC110611876

Heterotrimeric complex (18):
- LOC110601971 (guanine nucleotide-binding protein subunit beta-2)
- LOC110611897 (guanine nucleotide-binding protein subunit gamma 2)
- LOC110614357 (guanine nucleotide-binding protein subunit gamma 1)
- LOC110604013 (guanine nucleotide-binding protein alpha-1 subunit)
- LOC110606553 (guanine nucleotide-binding protein subunit gamma 2)
- LOC110612187 (guanine nucleotide-binding protein alpha-1 subunit)
- manes.01g038800
- LOC110612259 (guanine nucleotide-binding protein subunit gamma 3)
- LOC110604685 (extra-large guanine nucleotide-binding protein 1)
- LOC110599830 (extra-large guanine nucleotide-binding protein 3)
- LOC110603484 (guanine nucleotide-binding protein subunit gamma 3)
- LOC110600896 (extra-large guanine nucleotide-binding protein 1)
- LOC110626341 (guanine nucleotide-binding protein subunit gamma 3)
- LOC110610000 (guanine nucleotide-binding protein subunit gamma 2)
- LOC110605200 (guanine nucleotide-binding protein subunit beta-2)
- LOC110630023 (extra-large guanine nucleotide-binding protein 1)
- LOC110602159 (guanine nucleotide-binding protein subunit gamma 2)
- LOC110600919 (extra-large guanine nucleotide-binding protein 3)

Regulatory (RGS1) (1):
LOC110630503

MapMan bin: Multi-process regulation > G-protein-dependent signalling
Identifier: 27.9
Parent bin: Multi-process regulation
Child terms with annotated genes: Multi-process regulation > G-protein-dependent signalling > G-protein coupled receptor (GPCR) (1); Multi-process regulation > G-protein-dependent signalling > heterotrimeric G-protein complex (18); Multi-process regulation > G-protein-dependent signalling > regulatory protein (RGS1) of G-protein signalling (1)
